MapMan bin: Protein biosynthesis > organelle machinery > plastidial ribosome
Species: Lonicera japonica
Database: MapMan bin assignment (PLAZA 5.0)
Identifier: 17.7.2
Parent bin: Protein biosynthesis > organelle machinery
Child terms with annotated genes: Protein biosynthesis > organelle machinery > plastidial ribosome > large ribosomal subunit proteome (28); Protein biosynthesis > organelle machinery > plastidial ribosome > small ribosomal subunit proteome (22); Protein biosynthesis > organelle machinery > plastidial ribosome > plastidial ribosome-associated proteins (8)

Protein biosynthesis > organelle machinery > plastidial ribosome > large ribosomal subunit proteome (28):
Lj1A141T52, Lj1A825T64, Lj1A861T62, Lj1C23T21, Lj1P1094T14, Lj1P109T20, Lj1P1194T69, Lj1P926T21, Lj2A1006G34, Lj2A1237G139, Lj2A546G34, Lj2C1234G17, Lj2C1237T34, Lj2C1239T1, Lj2P1239T81, Lj3A1079G50, Lj3A842T60, Lj3C1014G6, Lj4P502T23, Lj5C62T6, Lj7A509T108, Lj7A576T82, Lj7C610T3, Lj8A125T69, Lj8A275G68,
Lj9A617T61, Lju41C36T20, Lju5009P0T59

Protein biosynthesis > organelle machinery > plastidial ribosome > small ribosomal subunit proteome (22):
Lj2P1239T137 Lj4A46G95 Lj1P888T30 Lj5C58T14 Lj3P1017T47 Lj4P194T26 Lj2A163T69 Lj2C1239T1 Lj5C100G11 Lj2A290T34 Lj2P1237T61 Lj2P1239T112 Lju41C52T19 Lj2P1239T179 Lj9A628T63 Lj8A154T77 Lj2P1237T91 Lj7A308T12 Lju5009C0T12 Lj3A836T25 Lj8A204G63 Lj2C1237T33

Protein biosynthesis > organelle machinery > plastidial ribosome > plastidial ribosome-associated proteins (8):
Lj2C1178T3 Lj7C409T13 Lj3A1066G66 Lj2A1172G33 Lj9C654T2 Lj9A385G33 Lj9A383T66 Lj3A895G46
